A KEGG organism pathway
Organism: Drosophila melanogaster (fruit fly) (Eukaryotes > Animals > Insects > Diptera)
The steps and any description are KEGG's general ones. This genome's genes are matched to them by orthology.

Reactions:
* Lactosylceramide => Globotriaosylceramide. UDP-D-galactose + Lactosylceramide <=> UDP + Globotriaosylceramide (R05960, EC 2.4.1.228). Catalysed by lactosylceramide 4-alpha-galactosyltransferase: alpha4GT1 (Dmel_CG17223), alpha4GT2 (Dmel_CG5878).
* Globoside => Globotriaosylceramide. H2O + Globoside <=> N-Acetyl-D-galactosamine + Globotriaosylceramide (R05963, EC 3.2.1.52). Catalysed by hexosaminidase: Hexo1 (Dmel_CG1318), Hexo2 (Dmel_CG1787).
* Forssman antigen => Globoside. H2O + Forssman antigen <=> N-Acetyl-D-galactosamine + Globoside (R05966, EC 3.2.1.49). Catalysed by alpha-N-acetylgalactosaminidase: CG5731 (Dmel_CG5731), CG7997 (Dmel_CG7997).
* Globoside => IV4-alpha-Gal-Gb4Cer. UDP-D-galactose + Globoside <=> UDP + IV4-alpha-Gal-Gb4Cer (R11376, EC 2.4.1.228). Catalysed by lactosylceramide 4-alpha-galactosyltransferase: alpha4GT1, alpha4GT2.
* NORint => NOR2 antigen. UDP-D-galactose + NORint <=> UDP + NOR2 antigen (R11377, EC 2.4.1.228). Catalysed by lactosylceramide 4-alpha-galactosyltransferase: alpha4GT1, alpha4GT2.

Compounds on the reference map, across all species:
Lactosylceramide; Globotriaosylceramide; Globoside; Forssman antigen; IV3GalNAcb-Gb4Cer; Galactosylgloboside; Monosialylgalactosylgloboside; Globo-H; V3(NeuAc)2-Gb5Cer; (Gal)3 (GalNAc)1 (Glc)1 (Neu5Ac)2 (Cer)1; (Gal)3 (GalNAc)1 (Glc)1 (GlcNAc)1 (Cer)1; (Gal)4 (GalNAc)1 (Glc)1 (GlcNAc)1 (Cer)1; (Gal)4 (GalNAc)1 (Glc)1 (GlcNAc)1 (LFuc)1 (Cer)1; GalGb3Cer; (Gal)4 (Glc)1 (Cer)1; (Gal)5 (Glc)1 (Cer)1; Disialosylglobopentaosylceramide; iGb4-Cer; iGb3-Cer; Globo-A; (Gal)2 (GalNAc)2 (Glc)1 (Cer)1; IV4-alpha-Gal-Gb4Cer; NORint; NOR2 antigen; Globo-B

Name of this pathway: Glycosphingolipid biosynthesis - globo and isoglobo series - Drosophila melanogaster (fruit fly)
KEGG pathway dme00603
Class: Metabolism > Glycan biosynthesis and metabolism

Related pathways:
* Sphingolipid metabolism

References:
* Saito S et al. Human alpha2,3-sialyltransferase (ST3Gal II) is a stage-specific embryonic antigen-4 synthase. J Biol Chem 278:26474-9 (2003) doi:10.1074/jbc.M213223200
* Zhou D et al. The beta 1,3-galactosyltransferase beta 3GalT-V is a stage-specific embryonic antigen-3 (SSEA-3) synthase. J Biol Chem 275:22631-4 (2000) doi:10.1074/jbc.C000263200
* Kojima Y et al. Molecular cloning of globotriaosylceramide/CD77 synthase, aglycosyltransferase that initiates the synthesis of globo seriesglycosphingolipids. J Biol Chem 275:15152-6 (2000) doi:10.1074/jbc.M909620199
* Keusch JJ et al. Cloning of Gb3 synthase, the key enzyme in globo-series glycosphingolipidsynthesis, predicts a family of alpha 1, 4-glycosyltransferases conservedin plants, insects, and mammals. J Biol Chem 275:25315-21 (2000) doi:10.1074/jbc.M002630200
* Keusch JJ et al. Expression cloning of a new member of the ABO blood group glycosyltransferases, iGb3 synthase, that directs the synthesis of isoglobo-glycosphingolipids. J Biol Chem 275:25308-14 (2000) doi:10.1074/jbc.M002629200
